Pyruvate metabolism in Haemophilus parahaemolyticus (metagenomic species pangenome msp_1801)
Subsystem of Gut microbiome atlas model msp_1801, a genome-scale metabolic model of Haemophilus parahaemolyticus (metagenomic species pangenome msp_1801). It holds 7 reactions.
The model file names no subsystems; reactions are grouped by the subsystem or pathway that their identifiers have in BiGG, VMH, KEGG or MetaCyc, so a group may be only a fragment of its pathway.

1. (S)-Lactate:ferricytochrome-c 2-oxidoreductase, EC 1.1.2.3
   2 Cytochrome c3+ + L-Lactate → Pyruvate + 2 H+ + 2 Cytochrome c2+  (cytosol)

2. (S)-Malate:NADP+ oxidoreductase(oxaloacetate-decarboxylating), EC 1.1.1.38, 1.1.1.39, 1.1.1.40, 4.1.1.3
   NAD + L-Malate ⇌ NADH + CO2 + Pyruvate  (cytosol)

3. (S)-Malate:NADP+ oxidoreductase(oxaloacetate-decarboxylating), EC 1.1.1.38, 1.1.1.39, 1.1.1.40, 4.1.1.3
   NADP + L-Malate ⇌ NADPH + CO2 + Pyruvate  (cytosol)

4. (S)-Malate:(acceptor) oxidoreductase, EC 1.1.99.16
   FAD + L-Malate ⇌ Oxaloacetate + FADH2  (cytosol)

5. Oxaloacetate carboxy-lyase, EC 4.1.1.3
   Oxaloacetate + H+ → CO2 + Pyruvate  (cytosol)

6. S-(2-Hydroxyacyl)glutathione hydrolase, EC 3.1.2.6
   H2O + (R)-S-Lactoylglutathione → GSH + H+ + D-Lactate  (cytosol)

7. (R)-S-Lactoylglutathione methylglyoxal-lyase (isomerizing), EC 4.4.1.5
   (R)-S-Lactoylglutathione → GSH + 2-Oxopropanal  (cytosol)